One subsystem of KBase model GCF_001578105.1, a genome-scale metabolic model of Martelella sp. AD-3: 7 reactions and 13 genes.
The model file names no subsystems; reactions are grouped by the subsystem or pathway that their identifiers have in BiGG, VMH, KEGG or MetaCyc, so a group may be only a fragment of its pathway.

1. dTTP:alpha-D-glucose-1-phosphate thymidylyltransferase, EC 2.7.7.24
   Glucose-1-phosphate + TTP <-> PPi + dTDPglucose  (cytosol)
   Genes: AZF01_RS19020 and AZF01_RS09180

2. dTDPglucose 4,6-hydro-lyase, EC 4.2.1.46
   dTDPglucose -> H2O + dTDP-4-oxo-6-deoxy-D-glucose  (cytosol)
   Genes: AZF01_RS09190 and AZF01_RS19030

3. dTDP-4-dehydro-6-deoxy-D-glucose 3,5-epimerase, EC 5.1.3.13
   dTDP-4-oxo-6-deoxy-D-glucose <-> dTDP-4-oxo-L-rhamnose  (cytosol)
   Genes: AZF01_RS19035 and AZF01_RS09195

4. dTDP-6-deoxy-L-mannose:NADP+ 4-oxidoreductase, EC 1.1.1.133
   NADP + dTDP-rhamnose <-> NADPH + H+ + dTDP-4-oxo-L-rhamnose  (cytosol)
   Genes: AZF01_RS19025 and AZF01_RS09185

5. 1D-myo-Inositol 3-phosphate phosphohydrolase, EC 3.1.3.25
   H2O + Inositol 3-phosphate -> Phosphate + L-Inositol  (cytosol)
   Genes: AZF01_RS17570 and AZF01_RS14735 and AZF01_RS06605

6. myo-Inositol:NAD+ 2-oxidoreductase, EC 1.1.1.18
   NAD + L-Inositol <-> NADH + H+ + 2-Inosose  (cytosol)
   Genes: AZF01_RS07145

7. ATP:D-glucose 6-phosphotransferase, EC 2.7.1.1, 2.7.1.2
   ATP + D-Glucose <-> ADP + H+ + D-glucose-6-phosphate  (cytosol)
   Genes: AZF01_RS00055

Genes: AZF01_RS19035, AZF01_RS09195, AZF01_RS09190, AZF01_RS19030, AZF01_RS07145, AZF01_RS19020, AZF01_RS09180, AZF01_RS17570, AZF01_RS14735, AZF01_RS06605, AZF01_RS00055, AZF01_RS19025, AZF01_RS09185

Subsystem: Streptomycin biosynthesis